One subsystem of AGORA2 Methylobacterium radiotolerans JCM 2831, a genome-scale metabolic model of Methylobacterium radiotolerans JCM 2831, version 2.01: 12 reactions and 11 genes.
Reactions are grouped by the subsystem they have in other AGORA2 strains.

1. acyl-carrier protein synthase, EC 2.7.8.7
   apoprotein + CoA => acyl carrier protein + H+ + adenosine 3,5-bismonophosphate(4-)  (cytoplasm)
   Genes: g.1428.peg.2332 or g.1428.peg.2306

2. ATP:Pantothenate 4-Phosphotransferase, EC 2.7.1.33
   ATP + pantetheine <=> ADP + H+ + Pantetheine 4-phosphate  (cytoplasm)
   Genes: 426355.14.1053_7.peg

3. Phosphopantetheine Adenylyltransferase (Ec 2.7.7.3)
   ATP + H+ + Pantetheine 4-phosphate => Dephospho-CoA + Diphosphate  (cytoplasm)
   Genes: 426355.14.2210_15.peg

4. Dephospho Coenzyme A Kinase, EC 2.7.1.24
   ATP + Dephospho-CoA => ADP + CoA + H+  (cytoplasm)
   Genes: 426355.14.4361_12.peg

5. 2 dehydropantoate formaldehyde lyase 3 methyl 2 oxobutanoate forming
   2-Dehydropantoate <=> 3-methyl-2-oxobutanoate + formaldehyde  (cytoplasm)
   Genes: g.1428.peg.5443

6. 3-methyl-2-oxobutanoate hydroxymethyltransferase, EC 2.1.2.11
   3-methyl-2-oxobutanoate + H2O + 5,10-Methylenetetrahydrofolate => 2-Dehydropantoate + 5,6,7,8-Tetrahydrofolate  (cytoplasm)
   Genes: 426355.14.2024.peg

7. 2-dehydropantoate 2-reductase, EC 1.1.1.169
   2-Dehydropantoate + H+ + NADPH => NADP+ + (R)-Pantoate  (cytoplasm)
   Genes: 426355.14.110.peg

8. pantothenate synthase, EC 6.3.2.1
   beta-alanine + ATP + (R)-Pantoate => AMP + H+ + (R)-Pantothenate + Diphosphate  (cytoplasm)
   Genes: 426355.14.4178.peg

9. Pantothenate Kinase, EC 2.7.1.33
   ATP + (R)-Pantothenate => D-4-Phosphopantothenate + ADP + H+  (cytoplasm)
   Genes: 426355.14.1053_7.peg

10. Phosphopantothenate-Cysteine Ligase, EC 6.3.2.-, 6.3.2.5
   D-4-Phosphopantothenate + ATP + L-cysteine => N-((R)-4-Phosphopantothenoyl)-L-cysteine + AMP + H+ + Diphosphate  (cytoplasm)
   Genes: 426355.14.peg.837

11. Phosphopantothenoylcysteine Decarboxylase, EC 4.1.1.36
   N-((R)-4-Phosphopantothenoyl)-L-cysteine + H+ => CO2 + Pantetheine 4-phosphate  (cytoplasm)
   Genes: 426355.14.837.peg

12. (R)-4-Phosphopantothenate:L-Cysteine Ligase Ec:6.3.2.5
   D-4-Phosphopantothenate + CTP + L-cysteine => N-((R)-4-Phosphopantothenoyl)-L-cysteine + CMP + H+ + Diphosphate  (cytoplasm)
   Genes: 426355.14.837.peg

Subsystem: CoA synthesis